Pathway: C5-Branched dibasic acid metabolism - Cronobacter turicensis
KEGG pathway ctu00660
Organism: Cronobacter turicensis (Prokaryotes > Bacteria > Enterobacteria > Cronobacter)
Projected from a reference pathway through KEGG orthologs, so not all of it need apply to this organism.
Class: Metabolism > Carbohydrate metabolism

[Isoleucine biosynthesis, pyruvate => 2-oxobutanoate (module M00535, partly present)]
1) Pyruvate => (R)-2-Methylmalate. Reaction R07399. No gene is listed for this step.
2) (R)-2-Methylmalate <=> 2-Methylmaleate. (R)-2-Methylmalate <=> 2-Methylmaleate + H2O (R03896, EC 4.2.1.35). Catalysed by 3-isopropylmalate/(R)-2-methylmalate dehydratase large subunit: leuC (CTU_07050); 3-isopropylmalate/(R)-2-methylmalate dehydratase small subunit: leuD (CTU_07040).
3) 2-Methylmaleate <=> D-erythro-3-Methylmalate. 2-Methylmaleate + H2O <=> D-erythro-3-Methylmalate (R03898, EC 4.2.1.35). Catalysed by 3-isopropylmalate/(R)-2-methylmalate dehydratase large subunit: leuC; 3-isopropylmalate/(R)-2-methylmalate dehydratase small subunit: leuD.
4) D-erythro-3-Methylmalate <=> 2-Oxobutanoate. 2-Oxobutanoate + CO2 + NADH + H+ <=> D-erythro-3-Methylmalate + NAD+ (R00994, EC 1.1.1.85). Catalysed by 3-isopropylmalate dehydrogenase: leuB (CTU_07060).

[Further reactions]
Pyruvate => (S)-2-Acetolactate. (S)-2-Acetolactate + CO2 <=> 2 Pyruvate (R00226, EC 2.2.1.6). Catalysed by acetolactate synthase I/II/III large subunit: ilvG (CTU_02070), ilvI (CTU_07110), budB (CTU_29870); acetolactate synthase I/III small subunit: ilvH (CTU_07120); acetolactate synthase II small subunit: ilvM (CTU_02080).
(S)-2-Acetolactate => (R)-Acetoin. (S)-2-Acetolactate <=> (R)-Acetoin + CO2 (R02948, EC 4.1.1.5). Catalysed by acetolactate decarboxylase: budA (CTU_29880).
Itaconate <=> Itaconyl-CoA. ATP + Itaconate + CoA <=> ADP + Orthophosphate + Itaconyl-CoA (R02404, EC 6.2.1.5). Catalysed by succinyl-CoA synthetase alpha subunit: sucD (CTU_13350); succinyl-CoA synthetase beta subunit: sucC (CTU_13340).
